Selenocysteinyl-tRNA(Sec) biosynthesis in Sphaerobacter thermophilus DSM 20745

Class: Aminoacyl-tRNA biosynthesis. Proteins placed by automatic annotation (unreviewed entries).

Sub-pathway: L-seryl-tRNA(Sec) from L-serine and tRNA(Sec)
Step 1 of 1: serine--tRNA ligase (EC 6.1.1.11). Genes: serS (Sthe_1627, D1C494)
  tRNA(Sec) + L-serine + ATP = L-seryl-tRNA(Sec) + AMP + diphosphate + H(+) [RHEA:42580]
  tRNA(Ser) + L-serine + ATP = L-seryl-tRNA(Ser) + AMP + diphosphate + H(+) [RHEA:12292]

Sub-pathway: selenocysteinyl-tRNA(Sec) from L-seryl-tRNA(Sec) (bacterial route)
Step 1 of 1: L-seryl-tRNA(Sec) selenium transferase (EC 2.9.1.1). Genes: selA (Sthe_0695, D1C1L5)
  L-seryl-tRNA(Sec) + selenophosphate + H(+) = L-selenocysteinyl-tRNA(Sec) + phosphate [RHEA:22728]
